A KEGG organism pathway
Organism: Methanohalophilus halophilus (Prokaryotes > Archaea > Methanobacteriota > Methanohalophilus)
Genes are placed on KEGG's reference pathway by orthology. The organism may not use every step.

[Reaction sequence 1 (genes listed for only part of it)]
1) L-Aspartate => 4-Phospho-L-aspartate. ATP + L-Aspartate <=> ADP + 4-Phospho-L-aspartate (R00480, EC 2.7.2.4). Catalysed by aspartate kinase: BHR79_02405.
2) 4-Phospho-L-aspartate => L-Aspartate 4-semialdehyde. L-Aspartate 4-semialdehyde + Orthophosphate + NADP+ <=> 4-Phospho-L-aspartate + NADPH + H+ (R02291, EC 1.2.1.11). Catalysed by aspartate-semialdehyde dehydrogenase: BHR79_07670.
3) L-Aspartate 4-semialdehyde <=> L-Homoserine. L-Homoserine + NAD+ <=> L-Aspartate 4-semialdehyde + NADH + H+ (R01773, EC 1.1.1.3). Catalysed by homoserine dehydrogenase: BHR79_00565. Alternatively: L-Homoserine + NADP+ <=> L-Aspartate 4-semialdehyde + NADPH + H+ (R01775, EC 1.1.1.3). Catalysed by homoserine dehydrogenase: BHR79_00565.
4) L-Homoserine => O-Phospho-L-homoserine. Reaction R01771. No gene is listed for this step.
5) O-Phospho-L-homoserine => L-Threonine. O-Phospho-L-homoserine + H2O <=> L-Threonine + Orthophosphate (R01466, EC 4.2.3.1). Catalysed by threonine synthase: BHR79_05420.

[Reaction sequence 2 (genes listed for only part of it)]
1) 3-Phospho-D-glycerate <=> 3-Phosphonooxypyruvate. 3-Phospho-D-glycerate + NAD+ <=> 3-Phosphonooxypyruvate + NADH + H+ (R01513, EC 1.1.1.95). Catalysed by D-3-phosphoglycerate dehydrogenase / 2-oxoglutarate reductase: BHR79_06035.
2) 3-Phosphonooxypyruvate <=> O-Phospho-L-serine. Reaction R04173. No gene is listed for this step.
3) O-Phospho-L-serine => L-Serine. O-Phospho-L-serine + H2O <=> L-Serine + Orthophosphate (R00582, EC 3.1.3.3). Catalysed by phosphoserine phosphatase: BHR79_10210.

[Further reactions]
- Glycine <=> L-Serine. 5,10-Methylenetetrahydrofolate + Glycine + H2O <=> Tetrahydrofolate + L-Serine (R00945, EC 2.1.2.1). Catalysed by glycine hydroxymethyltransferase: BHR79_04065.
- Sarcosine => Betaine. 2 S-Adenosyl-L-methionine + Sarcosine <=> 2 S-Adenosyl-L-homocysteine + Betaine (R10061, EC 2.1.1.157). Catalysed by sarcosine/dimethylglycine N-methyltransferase: BHR79_00795.
- Glycine => N,N-Dimethylglycine. 2 S-Adenosyl-L-methionine + Glycine <=> 2 S-Adenosyl-L-homocysteine + N,N-Dimethylglycine (R10060, EC 2.1.1.156). Catalysed by glycine/sarcosine N-methyltransferase: BHR79_00800.
- L-Serine => L-Tryptophan. L-Serine + Indoleglycerol phosphate <=> L-Tryptophan + D-Glyceraldehyde 3-phosphate + H2O (R02722, EC 4.2.1.20). Catalysed by tryptophan synthase alpha chain: BHR79_07510; tryptophan synthase beta chain: BHR79_07515; tryptophan synthase beta chain: BHR79_00585.
- 2-Phospho-D-glycerate <=> 3-Phospho-D-glycerate (R01518, EC 5.4.2.12). Catalysed by 2,3-bisphosphoglycerate-independent phosphoglycerate mutase: BHR79_04430; 2,3-bisphosphoglycerate-independent phosphoglycerate mutase: BHR79_02395.

Name of this pathway: Glycine, serine and threonine metabolism - Methanohalophilus halophilus
KEGG pathway mhaz00260
Class: Metabolism > Amino acid metabolism
